Fe-Mo cofactor biosynthesis in Tepiditoga spiralis

Class: Cofactor biosynthesis. Proteins placed by automatic annotation (unreviewed entries).

Other members. Genes: OSSY52_00360 (A0A7G1G223), OSSY52_04940 (A0A7G1G6B6)
